Organism: Petunia axillaris
Source: MapMan bin assignment (PLAZA 5.0)

Genes assigned to this bin (2):
- Peaxi162Scf00989g00014
- Peaxi162Scf00048g00206

MapMan bin: Protein biosynthesis > organelle machinery > mitochondrial ribosome > large ribosomal subunit proteome > component mtRPL33
Identifier: 17.7.1.1.28
Parent bin: Protein biosynthesis > organelle machinery > mitochondrial ribosome > large ribosomal subunit proteome
